# Lysine biosynthesis - Bifidobacterium indicum
KEGG pathway bii00300
Organism: Bifidobacterium indicum (Prokaryotes > Bacteria > Actinomycetota > Bifidobacterium)
Genes are placed on KEGG's reference pathway by orthology. The organism may not use every step.
Class: Metabolism > Amino acid metabolism

Lysine biosynthesis, succinyl-DAP pathway, aspartate => lysine (module M00016, complete in this genome)
1. L-Aspartate => 4-Phospho-L-aspartate. ATP + L-Aspartate <=> ADP + 4-Phospho-L-aspartate (R00480, EC 2.7.2.4). Catalysed by aspartate kinase: BINDI_1260.
2. 4-Phospho-L-aspartate => L-Aspartate 4-semialdehyde. L-Aspartate 4-semialdehyde + Orthophosphate + NADP+ <=> 4-Phospho-L-aspartate + NADPH + H+ (R02291, EC 1.2.1.11). Catalysed by aspartate-semialdehyde dehydrogenase: BINDI_1258.
3. L-Aspartate 4-semialdehyde => (2S,4S)-4-Hydroxy-2,3,4,5-tetrahydrodipicolinate. L-Aspartate 4-semialdehyde + Pyruvate <=> (2S,4S)-4-Hydroxy-2,3,4,5-tetrahydrodipicolinate + H2O (R10147, EC 4.3.3.7). Catalysed by 4-hydroxy-tetrahydrodipicolinate synthase: BINDI_0298.
4. (2S,4S)-4-Hydroxy-2,3,4,5-tetrahydrodipicolinate => 2,3,4,5-Tetrahydrodipicolinate. 2,3,4,5-Tetrahydrodipicolinate + NAD+ + H2O <=> (2S,4S)-4-Hydroxy-2,3,4,5-tetrahydrodipicolinate + NADH + H+ (R04198, EC 1.17.1.8). Catalysed by 4-hydroxy-tetrahydrodipicolinate reductase: BINDI_0297. Alternatively: 2,3,4,5-Tetrahydrodipicolinate + NADP+ + H2O <=> (2S,4S)-4-Hydroxy-2,3,4,5-tetrahydrodipicolinate + NADPH + H+ (R04199, EC 1.17.1.8). Catalysed by 4-hydroxy-tetrahydrodipicolinate reductase: BINDI_0297.
5. 2,3,4,5-Tetrahydrodipicolinate => N-Succinyl-2-L-amino-6-oxoheptanedioate. Succinyl-CoA + 2,3,4,5-Tetrahydrodipicolinate + H2O <=> CoA + N-Succinyl-2-L-amino-6-oxoheptanedioate (R04365, EC 2.3.1.117). Catalysed by 2,3,4,5-tetrahydropyridine-2,6-dicarboxylate N-succinyltransferase: BINDI_0980.
6. N-Succinyl-2-L-amino-6-oxoheptanedioate <=> N-Succinyl-LL-2,6-diaminoheptanedioate. N-Succinyl-LL-2,6-diaminoheptanedioate + 2-Oxoglutarate <=> N-Succinyl-2-L-amino-6-oxoheptanedioate + L-Glutamate (R04475, EC 2.6.1.17). Catalysed by acetylornithine/N-succinyldiaminopimelate aminotransferase: BINDI_0823.
7. N-Succinyl-LL-2,6-diaminoheptanedioate => LL-2,6-Diaminoheptanedioate. N-Succinyl-LL-2,6-diaminoheptanedioate + H2O <=> Succinate + LL-2,6-Diaminoheptanedioate (R02734, EC 3.5.1.18). Catalysed by succinyl-diaminopimelate desuccinylase: BINDI_1173.
8. LL-2,6-Diaminoheptanedioate <=> meso-2,6-Diaminoheptanedioate (R02735, EC 5.1.1.7). Catalysed by diaminopimelate epimerase: BINDI_0344.
9. meso-2,6-Diaminoheptanedioate => L-Lysine. meso-2,6-Diaminoheptanedioate <=> L-Lysine + CO2 (R00451, EC 4.1.1.20). Catalysed by diaminopimelate decarboxylase: BINDI_1179.

Further reactions
2-Oxoadipate <=> L-2-Aminoadipate. L-2-Aminoadipate + 2-Oxoglutarate <=> 2-Oxoadipate + L-Glutamate (R01939, EC 2.6.1.39). Catalysed by 2-aminoadipate transaminase: BINDI_1355.
meso-2,6-Diaminoheptanedioate => UDP-N-acetylmuramoyl-L-alanyl-gamma-D-glutamyl-meso-2,6-diaminopimelate. ATP + UDP-N-acetylmuramoyl-L-alanyl-D-glutamate + meso-2,6-Diaminoheptanedioate <=> ADP + Orthophosphate + UDP-N-acetylmuramoyl-L-alanyl-gamma-D-glutamyl-meso-2,6-diaminopimelate (R02788, EC 6.3.2.13). Catalysed by UDP-N-acetylmuramoyl-L-alanyl-D-glutamate--2,6-diaminopimelate ligase: BINDI_0417.
UDP-N-acetylmuramoyl-L-alanyl-gamma-D-glutamyl-meso-2,6-diaminopimelate => UDP-N-acetylmuramoyl-L-alanyl-D-glutamyl-6-carboxy-L-lysyl-D-alanyl-D-alanine. ATP + UDP-N-acetylmuramoyl-L-alanyl-gamma-D-glutamyl-meso-2,6-diaminopimelate + D-Alanyl-D-alanine <=> ADP + Orthophosphate + UDP-N-acetylmuramoyl-L-alanyl-D-glutamyl-6-carboxy-L-lysyl-D-alanyl-D-alanine (R04617, EC 6.3.2.10). Catalysed by UDP-N-acetylmuramoyl-tripeptide--D-alanyl-D-alanine ligase: BINDI_0397.
L-Homoserine <=> L-Aspartate 4-semialdehyde. L-Homoserine + NAD+ <=> L-Aspartate 4-semialdehyde + NADH + H+ (R01773, EC 1.1.1.3). Catalysed by homoserine dehydrogenase: BINDI_1177.
L-Homoserine <=> L-Aspartate 4-semialdehyde. L-Homoserine + NADP+ <=> L-Aspartate 4-semialdehyde + NADPH + H+ (R01775, EC 1.1.1.3). Catalysed by homoserine dehydrogenase: BINDI_1177.

Modules complete in this genome
Lysine biosynthesis, succinyl-DAP pathway, aspartate => lysine (M00016)
